KBase model GCF_000012225.1: Phenylalanine, tyrosine and tryptophan biosynthesis
Organism: Aster yellows witches'-broom phytoplasma AYWB
6 reactions.
The model file names no subsystems; reactions are grouped by the subsystem or pathway that their identifiers have in BiGG, VMH, KEGG or MetaCyc, so a group may be only a fragment of its pathway.

- Chorismate -> Prephenate in the cytosol. Chorismate pyruvatemutase (EC 5.4.99.5), no gene assigned.
- H+ + Prephenate -> H2O + CO2 + Phenylpyruvate in the cytosol. prephenate hydro-lyase (decarboxylating; phenylpyruvate-forming) (EC 4.2.1.51, 4.2.1.91), no gene assigned.
- H2O + Phosphoenolpyruvate + D-Erythrose4-phosphate -> Phosphate + DAHP in the cytosol. Phosphoenolpyruvate:D-erythrose-4-phosphate C-(1-carboxyvinyl)transferase (phosphate hydrolysing, 2-carboxy-2-oxoethyl-forming) (EC 2.5.1.54, 4.1.2.15), no gene assigned.
- DAHP -> Phosphate + 5-Dehydroquinate in the cytosol. 2-Dehydro-3-deoxy-D-arabino-heptonate 7-phosphate phosphate-lyase (cyclyzing) (EC 4.2.3.4), no gene assigned.
- 5-Dehydroquinate -> H2O + 3-Dehydroshikimate in the cytosol. 3-Dehydroquinate hydro-lyase (EC 4.2.1.10), no gene assigned.
- 3-Dehydroshikimate -> H2O + Protocatechuate in the cytosol. 3-Dehydroshikimate hydro-lyase (EC 4.2.1.118), no gene assigned.